Organism: Gallibacterium genomosp. 2. Proteins placed by automatic annotation (unreviewed entries).

Member: ribonucleoside-diphosphate reductase (EC 1.17.4.1). Genes: P375_08170 (A0A0A2XJW3)
  a 2'-deoxyribonucleoside 5'-diphosphate + [thioredoxin]-disulfide + H2O = a ribonucleoside 5'-diphosphate + [thioredoxin]-dithiol [RHEA:23252]
Other members. Genes: P375_08175 (A0A0A2XGH5)

Pathway: DNA replication (genetic information processing) in Gallibacterium genomosp. 2.
